Regulon: MDP0000286643 targets (part 1 of 2)
Species: Malus domestica
Database: PlantRegMap
Method: promoter scan with the factor's binding motif, no further support

Genes with the motif in their promoter (3580):
MDP0000004558, MDP0000004564, MDP0000004754, MDP0000008280, MDP0000010844, MDP0000013331, MDP0000014145, MDP0000025413, MDP0000029783, MDP0000036388, MDP0000039464, MDP0000052541, MDP0000084546, MDP0000086327, MDP0000087653, MDP0000088036, MDP0000088633, MDP0000089512, MDP0000089753, MDP0000091664, MDP0000092978, MDP0000094804, MDP0000099046, MDP0000118766, MDP0000118774,
MDP0000118868, MDP0000118904, MDP0000118949, MDP0000119037, MDP0000119080, MDP0000119129, MDP0000119183, MDP0000119199, MDP0000119248, MDP0000119344, MDP0000119402, MDP0000119457, MDP0000119458, MDP0000119590, MDP0000119757, MDP0000119779, MDP0000119810, MDP0000119812, MDP0000119813, MDP0000119875, MDP0000120038, MDP0000120147, MDP0000120231, MDP0000120250, MDP0000120347,
MDP0000120390, MDP0000120495, MDP0000120548, MDP0000120606, MDP0000120635, MDP0000120670, MDP0000120812, MDP0000120904, MDP0000120973, MDP0000121171, MDP0000121374, MDP0000121607, MDP0000121615, MDP0000122126, MDP0000122210, MDP0000122215, MDP0000122217, MDP0000122563, MDP0000122592, MDP0000122641, MDP0000122716, MDP0000122733, MDP0000122830, MDP0000122842, MDP0000122847,
MDP0000122904, MDP0000123024, MDP0000123181, MDP0000123193, MDP0000123472, MDP0000123573, MDP0000123626, MDP0000123646, MDP0000123665, MDP0000123667, MDP0000123709, MDP0000123958, MDP0000124063, MDP0000124144, MDP0000124326, MDP0000124449, MDP0000124455, MDP0000124500, MDP0000124517, MDP0000124574, MDP0000124626, MDP0000124654, MDP0000124820, MDP0000124935, MDP0000124940,
MDP0000124975, MDP0000125138, MDP0000125241, MDP0000125390, MDP0000125457, MDP0000125609, MDP0000125658, MDP0000125673, MDP0000125747, MDP0000125777, MDP0000125963, MDP0000126042, MDP0000126248, MDP0000126300, MDP0000126462, MDP0000126493, MDP0000126532, MDP0000126801, MDP0000126892, MDP0000126983, MDP0000127005, MDP0000127031, MDP0000127232, MDP0000127290, MDP0000127365,
MDP0000127373, MDP0000127419, MDP0000127426, MDP0000127468, MDP0000127517, MDP0000127915, MDP0000127922, MDP0000127993, MDP0000128056, MDP0000128089, MDP0000128161, MDP0000128201, MDP0000128269, MDP0000128297, MDP0000128790, MDP0000128794, MDP0000128933, MDP0000129005, MDP0000129006, MDP0000129112, MDP0000129144, MDP0000129346, MDP0000129617, MDP0000129641, MDP0000129664,
MDP0000129670, MDP0000129837, MDP0000129879, MDP0000129923, MDP0000129926, MDP0000130060, MDP0000130179, MDP0000130226, MDP0000130583, MDP0000130635, MDP0000130706, MDP0000131126, MDP0000131143, MDP0000131205, MDP0000131302, MDP0000131486, MDP0000131529, MDP0000131531, MDP0000131544, MDP0000131577, MDP0000131583, MDP0000131669, MDP0000131671, MDP0000131675, MDP0000131883,
MDP0000131978, MDP0000132034, MDP0000132167, MDP0000132174, MDP0000132257, MDP0000132348, MDP0000132381, MDP0000132436, MDP0000132736, MDP0000132766, MDP0000132846, MDP0000132875, MDP0000133059, MDP0000133188, MDP0000133228, MDP0000133262, MDP0000133276, MDP0000133347, MDP0000133399, MDP0000133416, MDP0000133476, MDP0000133483, MDP0000133621, MDP0000133656, MDP0000133671,
MDP0000133909, MDP0000133922, MDP0000134211, MDP0000134252, MDP0000134259, MDP0000134319, MDP0000134320, MDP0000134495, MDP0000134742, MDP0000134747, MDP0000135047, MDP0000135204, MDP0000135235, MDP0000135301, MDP0000135483, MDP0000135500, MDP0000135572, MDP0000135634, MDP0000135672, MDP0000135807, MDP0000135842, MDP0000135882, MDP0000135949, MDP0000135993, MDP0000136087,
MDP0000136185, MDP0000136189, MDP0000136373, MDP0000136397, MDP0000136423, MDP0000136500, MDP0000136579, MDP0000136624, MDP0000136723, MDP0000136794, MDP0000136877, MDP0000136933, MDP0000137179, MDP0000137201, MDP0000137341, MDP0000137366, MDP0000137453, MDP0000137561, MDP0000137655, MDP0000137713, MDP0000137854, MDP0000137964, MDP0000137967, MDP0000137984, MDP0000138035,
MDP0000138039, MDP0000138076, MDP0000138296, MDP0000138427, MDP0000138502, MDP0000138600, MDP0000138643, MDP0000138660, MDP0000138684, MDP0000138692, MDP0000138771, MDP0000138785, MDP0000138855, MDP0000138887, MDP0000139194, MDP0000139221, MDP0000139228, MDP0000139230, MDP0000139270, MDP0000139427, MDP0000139446, MDP0000139458, MDP0000139509, MDP0000139560, MDP0000139607,
MDP0000139664, MDP0000139683, MDP0000139739, MDP0000139805, MDP0000139823, MDP0000139824, MDP0000139929, MDP0000139947, MDP0000140141, MDP0000140212, MDP0000140242, MDP0000140398, MDP0000140519, MDP0000140568, MDP0000140641, MDP0000140682, MDP0000140984, MDP0000141474, MDP0000141484, MDP0000141524, MDP0000141576, MDP0000141745, MDP0000141773, MDP0000141815, MDP0000141892,
MDP0000142206, MDP0000142255, MDP0000142633, MDP0000142644, MDP0000142810, MDP0000142895, MDP0000143092, MDP0000143114, MDP0000143129, MDP0000143143, MDP0000143289, MDP0000143379, MDP0000143502, MDP0000143524, MDP0000143617, MDP0000143655, MDP0000143660, MDP0000143779, MDP0000143860, MDP0000143909, MDP0000143956, MDP0000144151, MDP0000144236, MDP0000144247, MDP0000144532,
MDP0000144547, MDP0000144597, MDP0000144617, MDP0000144642, MDP0000144669, MDP0000144694, MDP0000144776, MDP0000144822, MDP0000144960, MDP0000144979, MDP0000145046, MDP0000145065, MDP0000145094, MDP0000145097, MDP0000145219, MDP0000145246, MDP0000145323, MDP0000145425, MDP0000145436, MDP0000145499, MDP0000145525, MDP0000145531, MDP0000145543, MDP0000145572, MDP0000145668,
MDP0000145724, MDP0000145825, MDP0000145916, MDP0000145919, MDP0000146027, MDP0000146133, MDP0000146231, MDP0000146317, MDP0000146390, MDP0000146618, MDP0000146662, MDP0000146764, MDP0000146786, MDP0000146841, MDP0000146967, MDP0000147218, MDP0000147219, MDP0000147419, MDP0000147470, MDP0000147688, MDP0000147702, MDP0000147858, MDP0000147936, MDP0000147939, MDP0000147988,
MDP0000148076, MDP0000148159, MDP0000148170, MDP0000148287, MDP0000148426, MDP0000148555, MDP0000148571, MDP0000148633, MDP0000148788, MDP0000148807, MDP0000148817, MDP0000148828, MDP0000148894, MDP0000148903, MDP0000149123, MDP0000149299, MDP0000149301, MDP0000149346, MDP0000149396, MDP0000149505, MDP0000149513, MDP0000149623, MDP0000149687, MDP0000149745, MDP0000149842,
MDP0000149950, MDP0000149963, MDP0000150000, MDP0000150049, MDP0000150052, MDP0000150081, MDP0000150144, MDP0000150157, MDP0000150310, MDP0000150446, MDP0000150480, MDP0000150501, MDP0000150520, MDP0000150726, MDP0000150743, MDP0000150783, MDP0000150801, MDP0000150861, MDP0000150929, MDP0000151066, MDP0000151152, MDP0000151238, MDP0000151345, MDP0000151474, MDP0000151484,
MDP0000151539, MDP0000151545, MDP0000151630, MDP0000151762, MDP0000151904, MDP0000152170, MDP0000152304, MDP0000152342, MDP0000152681, MDP0000152703, MDP0000152722, MDP0000152780, MDP0000153023, MDP0000153075, MDP0000153096, MDP0000153414, MDP0000153587, MDP0000153623, MDP0000153866, MDP0000153883, MDP0000154069, MDP0000154138, MDP0000154436, MDP0000154453, MDP0000154475,
MDP0000154506, MDP0000154529, MDP0000154693, MDP0000154767, MDP0000154807, MDP0000154911, MDP0000154944, MDP0000155018, MDP0000155100, MDP0000155220, MDP0000155253, MDP0000155376, MDP0000155416, MDP0000155426, MDP0000155522, MDP0000155579, MDP0000155667, MDP0000155703, MDP0000155743, MDP0000155974, MDP0000156049, MDP0000156343, MDP0000156346, MDP0000156412, MDP0000156441,
MDP0000156530, MDP0000156620, MDP0000156658, MDP0000156852, MDP0000156869, MDP0000157034, MDP0000157111, MDP0000157247, MDP0000157352, MDP0000157538, MDP0000157560, MDP0000157627, MDP0000157628, MDP0000157887, MDP0000158047, MDP0000158054, MDP0000158057, MDP0000158126, MDP0000158169, MDP0000158379, MDP0000158422, MDP0000158529, MDP0000158651, MDP0000158653, MDP0000158812,
MDP0000158955, MDP0000159035, MDP0000159044, MDP0000159079, MDP0000159228, MDP0000159240, MDP0000159289, MDP0000159395, MDP0000159401, MDP0000159463, MDP0000159550, MDP0000159600, MDP0000159620, MDP0000159684, MDP0000159960, MDP0000160107, MDP0000160185, MDP0000160216, MDP0000160614, MDP0000160664, MDP0000160880, MDP0000160940, MDP0000161022, MDP0000161157, MDP0000161200,
MDP0000161206, MDP0000161253, MDP0000161314, MDP0000161383, MDP0000161624, MDP0000161792, MDP0000161797, MDP0000161798, MDP0000161977, MDP0000162103, MDP0000162143, MDP0000162178, MDP0000162233, MDP0000162244, MDP0000162391, MDP0000162506, MDP0000162566, MDP0000162582, MDP0000162584, MDP0000162585, MDP0000162834, MDP0000163134, MDP0000163217, MDP0000163222, MDP0000163330,
MDP0000163474, MDP0000163505, MDP0000163664, MDP0000163793, MDP0000163903, MDP0000163979, MDP0000164095, MDP0000164134, MDP0000164160, MDP0000164165, MDP0000164232, MDP0000164361, MDP0000164386, MDP0000164400, MDP0000164440, MDP0000164521, MDP0000164582, MDP0000164706, MDP0000164767, MDP0000164794, MDP0000164799, MDP0000164862, MDP0000164941, MDP0000164953, MDP0000164967,
MDP0000165000, MDP0000165147, MDP0000165172, MDP0000165356, MDP0000165382, MDP0000165386, MDP0000165526, MDP0000165731, MDP0000165817, MDP0000165824, MDP0000165836, MDP0000165838, MDP0000166076, MDP0000166259, MDP0000166309, MDP0000166316, MDP0000166471, MDP0000166481, MDP0000166642, MDP0000166644, MDP0000166723, MDP0000166886, MDP0000167281, MDP0000167289, MDP0000167553,
MDP0000167580, MDP0000167626, MDP0000167630, MDP0000167957, MDP0000168270, MDP0000168278, MDP0000168302, MDP0000168307, MDP0000168388, MDP0000168442, MDP0000168536, MDP0000168626, MDP0000168650, MDP0000168682, MDP0000168690, MDP0000168714, MDP0000168812, MDP0000168839, MDP0000168919, MDP0000168957, MDP0000169093, MDP0000169104, MDP0000169170, MDP0000169185, MDP0000169226,
MDP0000169428, MDP0000169487, MDP0000169646, MDP0000169747, MDP0000169843, MDP0000169885, MDP0000169985, MDP0000170017, MDP0000170050, MDP0000170221, MDP0000170225, MDP0000170238, MDP0000170290, MDP0000170394, MDP0000170501, MDP0000170512, MDP0000170800, MDP0000170851, MDP0000170865, MDP0000170892, MDP0000170907, MDP0000171022, MDP0000171142, MDP0000171154, MDP0000171197,
MDP0000171531, MDP0000171532, MDP0000171697, MDP0000171723, MDP0000171744, MDP0000171851, MDP0000171920, MDP0000171928, MDP0000171953, MDP0000172223, MDP0000172287, MDP0000172451, MDP0000172542, MDP0000172547, MDP0000172662, MDP0000172666, MDP0000172744, MDP0000172798, MDP0000172831, MDP0000172862, MDP0000173145, MDP0000173238, MDP0000173362, MDP0000173368, MDP0000173424,
MDP0000173425, MDP0000173539, MDP0000173724, MDP0000173732, MDP0000173754, MDP0000173776, MDP0000173822, MDP0000173968, MDP0000174108, MDP0000174157, MDP0000174187, MDP0000174235, MDP0000174316, MDP0000174358, MDP0000174411, MDP0000174412, MDP0000174494, MDP0000174496, MDP0000174599, MDP0000174606, MDP0000174676, MDP0000174692, MDP0000174750, MDP0000174822, MDP0000174906,
MDP0000174930, MDP0000175043, MDP0000175244, MDP0000175279, MDP0000175335, MDP0000175382, MDP0000175480, MDP0000175504, MDP0000175514, MDP0000175648, MDP0000175744, MDP0000175799, MDP0000175918, MDP0000175981, MDP0000176031, MDP0000176095, MDP0000176123, MDP0000176147, MDP0000176176, MDP0000176219, MDP0000176241, MDP0000176312, MDP0000176369, MDP0000176449, MDP0000176574,
MDP0000176741, MDP0000177010, MDP0000177051, MDP0000177097, MDP0000177150, MDP0000177185, MDP0000177226, MDP0000177248, MDP0000177256, MDP0000177475, MDP0000177552, MDP0000177612, MDP0000177744, MDP0000177875, MDP0000178115, MDP0000178171, MDP0000178400, MDP0000178460, MDP0000178524, MDP0000178548, MDP0000178719, MDP0000178746, MDP0000179074, MDP0000179082, MDP0000179084,
MDP0000179163, MDP0000179224, MDP0000179253, MDP0000179333, MDP0000179513, MDP0000179620, MDP0000179659, MDP0000179699, MDP0000179711, MDP0000179718, MDP0000179719, MDP0000179725, MDP0000179728, MDP0000179781, MDP0000179895, MDP0000179984, MDP0000179995, MDP0000180062, MDP0000180203, MDP0000180266, MDP0000180300, MDP0000180310, MDP0000180421, MDP0000180536, MDP0000180684,
MDP0000180709, MDP0000180743, MDP0000180877, MDP0000180936, MDP0000181148, MDP0000181259, MDP0000181342, MDP0000181347, MDP0000181379, MDP0000181544, MDP0000181635, MDP0000181661, MDP0000181802, MDP0000181870, MDP0000181884, MDP0000181915, MDP0000181936, MDP0000181981, MDP0000182058, MDP0000182077, MDP0000182105, MDP0000182177, MDP0000182402, MDP0000182660, MDP0000182742,
MDP0000182779, MDP0000182780, MDP0000182815, MDP0000182890, MDP0000183060, MDP0000183176, MDP0000183304, MDP0000183342, MDP0000183484, MDP0000183494, MDP0000183558, MDP0000183844, MDP0000183891, MDP0000184420, MDP0000184581, MDP0000184627, MDP0000184736, MDP0000184743, MDP0000184935, MDP0000184978, MDP0000185183, MDP0000185216, MDP0000185225, MDP0000185260, MDP0000185315,
MDP0000185400, MDP0000185430, MDP0000185775, MDP0000185881, MDP0000186024, MDP0000186107, MDP0000186353, MDP0000186381, MDP0000186423, MDP0000186559, MDP0000186694, MDP0000186964, MDP0000187103, MDP0000187312, MDP0000187549, MDP0000187739, MDP0000187957, MDP0000188339, MDP0000188384, MDP0000188450, MDP0000188459, MDP0000188515, MDP0000188629, MDP0000188788, MDP0000188906,
MDP0000188942, MDP0000189008, MDP0000189013, MDP0000189033, MDP0000189047, MDP0000189157, MDP0000189320, MDP0000189351, MDP0000189355, MDP0000189375, MDP0000189384, MDP0000189396, MDP0000189482, MDP0000189514, MDP0000189522, MDP0000189577, MDP0000189779, MDP0000189869, MDP0000189905, MDP0000190005, MDP0000190050, MDP0000190147, MDP0000190225, MDP0000190335, MDP0000190415,
MDP0000190496, MDP0000190529, MDP0000190587, MDP0000190637, MDP0000190814, MDP0000190889, MDP0000190959, MDP0000190966, MDP0000191099, MDP0000191138, MDP0000191197, MDP0000191311, MDP0000191385, MDP0000191457, MDP0000191460, MDP0000191486, MDP0000191488, MDP0000191661, MDP0000191710, MDP0000191722, MDP0000191741, MDP0000191749, MDP0000191865, MDP0000191938, MDP0000192231,
MDP0000192432, MDP0000192506, MDP0000192595, MDP0000192715, MDP0000192786, MDP0000192859, MDP0000192928, MDP0000192962, MDP0000192997, MDP0000193011, MDP0000193012, MDP0000193152, MDP0000193157, MDP0000193172, MDP0000193196, MDP0000193295, MDP0000193325, MDP0000193481, MDP0000193532, MDP0000193702, MDP0000193777, MDP0000194082, MDP0000194111, MDP0000194141, MDP0000194411,
MDP0000194507, MDP0000194635, MDP0000194690, MDP0000195046, MDP0000195090, MDP0000195120, MDP0000195122, MDP0000195257, MDP0000195461, MDP0000195502, MDP0000195508, MDP0000195743, MDP0000195855, MDP0000195871, MDP0000195879, MDP0000196070, MDP0000196125, MDP0000196373, MDP0000196435, MDP0000196475, MDP0000196513, MDP0000196541, MDP0000196815, MDP0000196826, MDP0000197117,
MDP0000197247, MDP0000197259, MDP0000197375, MDP0000197466, MDP0000197707, MDP0000197733, MDP0000197983, MDP0000198037, MDP0000198209, MDP0000198227, MDP0000198333, MDP0000198343, MDP0000198372, MDP0000198699, MDP0000198736, MDP0000198786, MDP0000198797, MDP0000199034, MDP0000199145, MDP0000199181, MDP0000199198, MDP0000199234, MDP0000199319, MDP0000199349, MDP0000199409,
MDP0000199499, MDP0000199561, MDP0000199580, MDP0000199665, MDP0000199810, MDP0000199819, MDP0000199898, MDP0000199956, MDP0000199977, MDP0000200045, MDP0000200105, MDP0000200228, MDP0000200240, MDP0000200287, MDP0000200442, MDP0000200614, MDP0000200809, MDP0000201048, MDP0000201158, MDP0000201315, MDP0000201466, MDP0000201472, MDP0000201523, MDP0000201636, MDP0000201854,
MDP0000202233, MDP0000202315, MDP0000202550, MDP0000202575, MDP0000202726, MDP0000202781, MDP0000202829, MDP0000202838, MDP0000202841, MDP0000203016, MDP0000203278, MDP0000203318, MDP0000203319, MDP0000203493, MDP0000203626, MDP0000203695, MDP0000203723, MDP0000203756, MDP0000203783, MDP0000203813, MDP0000203835, MDP0000203888, MDP0000203999, MDP0000204114, MDP0000204137,
MDP0000204342, MDP0000204375, MDP0000204385, MDP0000204620, MDP0000204643, MDP0000204671, MDP0000204690, MDP0000204871, MDP0000205035, MDP0000205042, MDP0000205145, MDP0000205224, MDP0000205226, MDP0000205319, MDP0000205544, MDP0000205574, MDP0000205601, MDP0000205639, MDP0000205688, MDP0000205695, MDP0000205868, MDP0000205874, MDP0000205921, MDP0000206009, MDP0000206121,
MDP0000206144, MDP0000206189, MDP0000206190, MDP0000206347, MDP0000206455, MDP0000206529, MDP0000206611, MDP0000206618, MDP0000206714, MDP0000206784, MDP0000207079, MDP0000207132, MDP0000207134, MDP0000207294, MDP0000207375, MDP0000207413, MDP0000207770, MDP0000207831, MDP0000207838, MDP0000208068, MDP0000208332, MDP0000208349, MDP0000208491, MDP0000208497, MDP0000208525,
MDP0000208634, MDP0000208677, MDP0000208739, MDP0000208958, MDP0000209148, MDP0000209153, MDP0000209236, MDP0000209383, MDP0000209438, MDP0000209471, MDP0000209492, MDP0000209502, MDP0000209621, MDP0000209705, MDP0000209764, MDP0000209860, MDP0000209865, MDP0000210048, MDP0000210114, MDP0000210119, MDP0000210137, MDP0000210308, MDP0000210317, MDP0000210324, MDP0000210391,
MDP0000210404, MDP0000210510, MDP0000210585, MDP0000211241, MDP0000211406, MDP0000211426, MDP0000211530, MDP0000211544, MDP0000211560, MDP0000211758, MDP0000211815, MDP0000211866, MDP0000211897, MDP0000211968, MDP0000212039, MDP0000212174, MDP0000212194, MDP0000212359, MDP0000212366, MDP0000212530, MDP0000212585, MDP0000212627, MDP0000212684, MDP0000212924, MDP0000212975,
MDP0000212992, MDP0000213014, MDP0000213123, MDP0000213184, MDP0000213188, MDP0000213245, MDP0000213381, MDP0000213468, MDP0000213552, MDP0000213555, MDP0000213588, MDP0000213902, MDP0000213926, MDP0000214139, MDP0000214159, MDP0000214258, MDP0000214270, MDP0000214291, MDP0000214365, MDP0000214450, MDP0000214472, MDP0000214729, MDP0000214773, MDP0000214875, MDP0000214900,
MDP0000214919, MDP0000214972, MDP0000215237, MDP0000215328, MDP0000215386, MDP0000215578, MDP0000215781, MDP0000215920, MDP0000215925, MDP0000215956, MDP0000215991, MDP0000216052, MDP0000216080, MDP0000216131, MDP0000216206, MDP0000216224, MDP0000216225, MDP0000216254, MDP0000216337, MDP0000216664, MDP0000216667, MDP0000216679, MDP0000216740, MDP0000217220, MDP0000217314,
MDP0000217331, MDP0000217355, MDP0000217510, MDP0000217561, MDP0000217739, MDP0000217778, MDP0000217850, MDP0000217854, MDP0000218078, MDP0000218116, MDP0000218122, MDP0000218305, MDP0000218361, MDP0000218380, MDP0000218596, MDP0000218831, MDP0000218959, MDP0000218971, MDP0000219037, MDP0000219251, MDP0000219269, MDP0000219290, MDP0000219593, MDP0000219778, MDP0000219819,
MDP0000219849, MDP0000219970, MDP0000219975, MDP0000219984, MDP0000220037, MDP0000220095, MDP0000220168, MDP0000220175, MDP0000220181, MDP0000220272, MDP0000220273, MDP0000220447, MDP0000220480, MDP0000220501, MDP0000220549, MDP0000220926, MDP0000220986, MDP0000221126, MDP0000221147, MDP0000221379, MDP0000221463, MDP0000221502, MDP0000221713, MDP0000221766, MDP0000221966,
MDP0000221977, MDP0000222004, MDP0000222217, MDP0000222367, MDP0000222524, MDP0000222562, MDP0000222672, MDP0000222909, MDP0000222966, MDP0000223003, MDP0000223015, MDP0000223040, MDP0000223170, MDP0000223196, MDP0000223216, MDP0000223480, MDP0000223518, MDP0000223609, MDP0000223639, MDP0000223650, MDP0000223726, MDP0000223828, MDP0000223840, MDP0000224003, MDP0000224022,
MDP0000224106, MDP0000224177, MDP0000224255, MDP0000224339, MDP0000224376, MDP0000224389, MDP0000224397, MDP0000224456, MDP0000224489, MDP0000224557, MDP0000224566, MDP0000224792, MDP0000224875, MDP0000225219, MDP0000225299, MDP0000225397, MDP0000225491, MDP0000225544, MDP0000225578, MDP0000225683, MDP0000225752, MDP0000225842, MDP0000225975, MDP0000225980, MDP0000226291,
MDP0000226315, MDP0000226339, MDP0000226467, MDP0000226530, MDP0000226667, MDP0000226678, MDP0000226818, MDP0000227084, MDP0000227095, MDP0000227120, MDP0000227277, MDP0000227461, MDP0000227501, MDP0000227516, MDP0000227669, MDP0000227965, MDP0000228046, MDP0000228084, MDP0000228138, MDP0000228148, MDP0000228282, MDP0000228321, MDP0000228398, MDP0000228511, MDP0000228693,
MDP0000228719, MDP0000228815, MDP0000228831, MDP0000228898, MDP0000228983, MDP0000229027, MDP0000229031, MDP0000229078, MDP0000229368, MDP0000229381, MDP0000229484, MDP0000229807, MDP0000229856, MDP0000229894, MDP0000229939, MDP0000230038, MDP0000230041, MDP0000230263, MDP0000230305, MDP0000230315, MDP0000230326, MDP0000230346, MDP0000230379, MDP0000230402, MDP0000230434,
MDP0000230611, MDP0000230668, MDP0000230768, MDP0000230802, MDP0000230842, MDP0000230913, MDP0000230915, MDP0000230950, MDP0000231050, MDP0000231093, MDP0000231125, MDP0000231146, MDP0000231156, MDP0000231173, MDP0000231231, MDP0000231266, MDP0000231298, MDP0000231376, MDP0000231476, MDP0000231565, MDP0000231668, MDP0000231700, MDP0000231718, MDP0000231744, MDP0000231830,
MDP0000231868, MDP0000231936, MDP0000232008, MDP0000232058, MDP0000232209, MDP0000232380, MDP0000232521, MDP0000232543, MDP0000232737, MDP0000232797, MDP0000232978, MDP0000232990, MDP0000233092, MDP0000233098, MDP0000233229, MDP0000233248, MDP0000233303, MDP0000233389, MDP0000233405, MDP0000233502, MDP0000233559, MDP0000233581, MDP0000233630, MDP0000233708, MDP0000233821,
MDP0000233843, MDP0000233857, MDP0000233926, MDP0000233935, MDP0000233948, MDP0000233982, MDP0000234147, MDP0000234186, MDP0000234247, MDP0000234295, MDP0000234495, MDP0000234561, MDP0000234595, MDP0000234641, MDP0000234766, MDP0000235006, MDP0000235018, MDP0000235028, MDP0000235357, MDP0000235646, MDP0000235663, MDP0000235685, MDP0000235722, MDP0000235932, MDP0000236062,
MDP0000236153, MDP0000236157, MDP0000236311, MDP0000236327, MDP0000236355, MDP0000236438, MDP0000236542, MDP0000236593, MDP0000236720, MDP0000236750, MDP0000236805, MDP0000236847, MDP0000237053, MDP0000237209, MDP0000237536, MDP0000237812, MDP0000237846, MDP0000238134, MDP0000238161, MDP0000238253, MDP0000238266, MDP0000238430, MDP0000238536, MDP0000238548, MDP0000238640,
MDP0000238720, MDP0000238726, MDP0000238819, MDP0000238941, MDP0000238967, MDP0000238994, MDP0000239006, MDP0000239029, MDP0000239059, MDP0000239083, MDP0000239178, MDP0000239214, MDP0000239243, MDP0000239330, MDP0000239405, MDP0000239443, MDP0000239559, MDP0000239602, MDP0000239614, MDP0000239624, MDP0000239643, MDP0000239796, MDP0000239811, MDP0000239999, MDP0000240092,
MDP0000240094, MDP0000240256, MDP0000240458, MDP0000240478, MDP0000240567, MDP0000240631, MDP0000240930, MDP0000241070, MDP0000241196, MDP0000241227, MDP0000241338, MDP0000241347, MDP0000241422, MDP0000241486, MDP0000241587, MDP0000241611, MDP0000241632, MDP0000241681, MDP0000241796, MDP0000241814, MDP0000242205, MDP0000242280, MDP0000242368, MDP0000242399, MDP0000242401,
MDP0000242499, MDP0000242529, MDP0000242611, MDP0000242612, MDP0000242635, MDP0000242707, MDP0000242744, MDP0000242750, MDP0000242755, MDP0000242810, MDP0000242986, MDP0000243325, MDP0000243357, MDP0000243434, MDP0000243706, MDP0000243827, MDP0000243861, MDP0000243965, MDP0000243999, MDP0000244280, MDP0000244440, MDP0000244493, MDP0000244520, MDP0000244806, MDP0000244902,
MDP0000244931, MDP0000244971, MDP0000244980, MDP0000245000, MDP0000245215, MDP0000245264, MDP0000245319, MDP0000245413, MDP0000245483, MDP0000245516, MDP0000245544, MDP0000245548, MDP0000245553, MDP0000245568, MDP0000245640, MDP0000245896, MDP0000245982, MDP0000246182, MDP0000246192, MDP0000246345, MDP0000246568, MDP0000246748, MDP0000246856, MDP0000246887, MDP0000246891,
MDP0000246967, MDP0000247050, MDP0000247130, MDP0000247157, MDP0000247195, MDP0000247264, MDP0000247316, MDP0000247594, MDP0000247856, MDP0000248043, MDP0000248082, MDP0000248098, MDP0000248159, MDP0000248194, MDP0000248321, MDP0000248422, MDP0000248759, MDP0000248778, MDP0000248937, MDP0000248938, MDP0000248968, MDP0000249060, MDP0000249133, MDP0000249348, MDP0000249640,
MDP0000249888, MDP0000249980, MDP0000250002, MDP0000250047, MDP0000250518, MDP0000250658, MDP0000250667, MDP0000250771, MDP0000250833, MDP0000250947, MDP0000251135, MDP0000251173, MDP0000251174, MDP0000251180, MDP0000251187, MDP0000251434, MDP0000251505, MDP0000251569, MDP0000251627, MDP0000251689, MDP0000251747, MDP0000251787, MDP0000251984, MDP0000252050, MDP0000252070,
MDP0000252251, MDP0000252328, MDP0000252378, MDP0000252459, MDP0000252854, MDP0000252866, MDP0000252892, MDP0000252906, MDP0000252922, MDP0000252999, MDP0000253102, MDP0000253149, MDP0000253160, MDP0000253224, MDP0000253348, MDP0000253349, MDP0000253370, MDP0000253499, MDP0000253523, MDP0000253541, MDP0000253631, MDP0000253691, MDP0000253721, MDP0000253745, MDP0000253999,
MDP0000254042, MDP0000254119, MDP0000254143, MDP0000254182, MDP0000254198, MDP0000254341, MDP0000254380, MDP0000254398, MDP0000254412, MDP0000254431, MDP0000254476, MDP0000254650, MDP0000254752, MDP0000254936, MDP0000254958, MDP0000255154, MDP0000255170, MDP0000255203, MDP0000255223, MDP0000255408, MDP0000255559, MDP0000255570, MDP0000255648, MDP0000255780, MDP0000255915,
MDP0000255952, MDP0000256021, MDP0000256036, MDP0000256038, MDP0000256052, MDP0000256199, MDP0000256276, MDP0000256346, MDP0000256464, MDP0000256494, MDP0000256496, MDP0000256514, MDP0000256631, MDP0000256722, MDP0000256744, MDP0000256768, MDP0000256818, MDP0000256819, MDP0000256835, MDP0000256921, MDP0000256949, MDP0000256960, MDP0000257107, MDP0000257116, MDP0000257129,
MDP0000257139, MDP0000257147, MDP0000257194, MDP0000257227, MDP0000257308, MDP0000257309, MDP0000257331, MDP0000257349, MDP0000257474, MDP0000257862, MDP0000257866, MDP0000258063, MDP0000258110, MDP0000258129, MDP0000258440, MDP0000258463, MDP0000258556, MDP0000258585, MDP0000258604, MDP0000258683, MDP0000258694, MDP0000258747, MDP0000258929, MDP0000258933, MDP0000258989,
MDP0000258998, MDP0000259047, MDP0000259153, MDP0000259254, MDP0000259272, MDP0000259296, MDP0000259319, MDP0000259320, MDP0000259421, MDP0000259527, MDP0000259584, MDP0000259643, MDP0000259687, MDP0000259830, MDP0000259993, MDP0000260056, MDP0000260154, MDP0000260361, MDP0000260506, MDP0000260553, MDP0000260561, MDP0000260600, MDP0000260800, MDP0000260928, MDP0000260942,
MDP0000260981, MDP0000260992, MDP0000261000, MDP0000261017, MDP0000261143, MDP0000261239, MDP0000261265, MDP0000261286, MDP0000261428, MDP0000261439, MDP0000261585, MDP0000261590, MDP0000261597, MDP0000261710, MDP0000261711, MDP0000261740, MDP0000262019, MDP0000262141, MDP0000262337, MDP0000262381, MDP0000262449, MDP0000262555, MDP0000262614, MDP0000262768, MDP0000262848,
MDP0000262852, MDP0000262882, MDP0000263004, MDP0000263035, MDP0000263068, MDP0000263099, MDP0000263111, MDP0000263429, MDP0000263460, MDP0000263468, MDP0000263495, MDP0000263575, MDP0000263589, MDP0000263658, MDP0000263704, MDP0000263821, MDP0000264063, MDP0000264098, MDP0000264271, MDP0000264452, MDP0000264458, MDP0000264541, MDP0000264569, MDP0000264585, MDP0000264823,
MDP0000264824, MDP0000264908, MDP0000264975, MDP0000265006, MDP0000265036, MDP0000265081, MDP0000265101, MDP0000265310, MDP0000265416, MDP0000265429, MDP0000265581, MDP0000265718, MDP0000265752, MDP0000265764, MDP0000265800, MDP0000265810, MDP0000265914, MDP0000265998, MDP0000266042, MDP0000266081, MDP0000266087, MDP0000266449, MDP0000266458, MDP0000266487, MDP0000266638,
MDP0000266683, MDP0000266692, MDP0000266900, MDP0000267175, MDP0000267184, MDP0000267429, MDP0000267643, MDP0000267655, MDP0000267688, MDP0000267964, MDP0000268112, MDP0000268148, MDP0000268250, MDP0000268468, MDP0000268483, MDP0000268498, MDP0000268518, MDP0000268527, MDP0000268637, MDP0000268649, MDP0000268660, MDP0000268694, MDP0000268725, MDP0000268730, MDP0000268873
